Organism: Zea mays Oh43
Source: MaizeGDB_E2P2_Oh43 E2P2 pathway table (computationally predicted pathway/genome database)

Reactions in order:
1. (2E,6E)-farnesyl diphosphate => valencene + diphosphate (EC 4.2.3.73)
   enzyme: valencene synthase, encoded by Zm00039ab040460, Zm00039ab123740, Zm00039ab402020
2. (2E,6E)-farnesyl diphosphate => 7-epi-α-selinene + diphosphate (EC 4.2.3.86)
   enzyme: 7-epi-alpha-selinene synthase, encoded by Zm00039ab402020

Genes (3): Zm00039ab040460, Zm00039ab123740, Zm00039ab402020

The pathway described above is: valencene and 7-epi-α-selinene biosynthesis

Identifier: PWY-6291
Synonyms: valencene and 7-epi-α-selinene biosynthesis
Pathway class: Aroma Compound Biosynthesis; Sesquiterpenoid Biosynthesis
Linked pathways: (2E,6E)-farnesyl diphosphate -> trans, trans-farnesyl diphosphate biosynthesis
Expected taxonomic range: cellular organisms
Expected taxonomic range: cellular organisms
References: PMID 15464152, 19359488

Summary (from the reference record of this pathway):
Citrus-based cosmetic products occupy an important place in fragrance related industrial products. One of the main flavor contributing agents is a sesquiterpene called Valencene and it is easily isolated from valencia organes. It is present in a number of plant species.The biosynthesis of this sesquiterpene is facilitated by occurance of the valencene synthase [PMID 15464152]. Valencene has been isolated from fungi also. In grapes anthers have been found to be the floral structures that produce high amounts of sesquiterpens, indicative of their role for pollination via the volatiles of floral scent [PMID 19359488]. This happens during teh prebloom period differeing significantly from flower scent volatiles that are produced during bloom and mainly attributed to other floral parts such as petals, the localization of the TPS and its products in the pollen is a new way of studying the biology of scent formation and its use in the natural biology of pollinator attractant.
